UMP biosynthesis via de novo pathway in Sinomonas humi

Class: Pyrimidine metabolism. Proteins placed by automatic annotation (unreviewed entries).

Sub-pathway: (S)-dihydroorotate from bicarbonate
Step 1 of 3: carbamoyl-phosphate synthase (glutamine-hydrolyzing) (EC 6.3.5.5); glutaminase (EC 3.5.1.2). Genes: carA (LK10_06165, A0A0B2AQM6)
  hydrogencarbonate + L-glutamine + 2 ATP + H2O = carbamoyl phosphate + L-glutamate + 2 ADP + phosphate + 2 H(+) [RHEA:18633]
  L-glutamine + H2O = L-glutamate + NH4(+) [RHEA:15889]
Step 2 of 3: aspartate carbamoyltransferase (EC 2.1.3.2). Genes: pyrB (LK10_06180, A0A0B2ALE4)
  carbamoyl phosphate + L-aspartate = N-carbamoyl-L-aspartate + phosphate + H(+) [RHEA:20013]
Step 3 of 3: dihydroorotase (EC 3.5.2.3). Genes: pyrC (LK10_06175, A0A0B2AKJ4)
  (S)-dihydroorotate + H2O = N-carbamoyl-L-aspartate + H(+) [RHEA:24296]

Sub-pathway: orotate from (S)-dihydroorotate (quinone route)
Step 1 of 1: dihydroorotate dehydrogenase (quinone) (EC 1.3.5.2). Genes: pyrD (LK10_04570, A0A0B2ALT3)
  (S)-dihydroorotate + a quinone = orotate + a quinol [RHEA:30187]

Sub-pathway: UMP from orotate
Step 1 of 2: orotate phosphoribosyltransferase (EC 2.4.2.10). Genes: pyrE (LK10_13630, A0A0B2AK04)
  orotidine 5'-phosphate + diphosphate = orotate + 5-phospho-alpha-D-ribose 1-diphosphate [RHEA:10380]
Step 2 of 2: orotidine-5'-phosphate decarboxylase (EC 4.1.1.23). Genes: pyrF (LK10_06155, A0A0B2ALN2)
  orotidine 5'-phosphate + H(+) = UMP + CO2 [RHEA:11596]
